FMN biosynthesis in Candidatus Palibaumannia cicadellinicola

Class: Cofactor biosynthesis. Proteins placed by automatic annotation (unreviewed entries).

Sub-pathway: FMN from riboflavin (ATP route)
Step 1 of 1: riboflavin kinase (EC 2.7.1.26); FAD synthase (EC 2.7.7.2). Genes: ribF (AB162_502, A0A0K2BLM3)
  riboflavin + ATP = FMN + ADP + H(+) [RHEA:14357]
  FMN + ATP + H(+) = FAD + diphosphate [RHEA:17237]
